Purine nucleoside salvage in Mycobacterium celatum

Class: Purine metabolism. Proteins placed by automatic annotation (unreviewed entries).

Member: purine-nucleoside phosphorylase (EC 2.4.2.1). Genes: AWB95_08300 (A0A1X1RSA4)
  a purine 2'-deoxy-D-ribonucleoside + phosphate = a purine nucleobase + 2-deoxy-alpha-D-ribose 1-phosphate [RHEA:36431]
